AGORA2 Lachnospiraceae nov ERR1204061: Unassigned
Organism: Lachnospiraceae nov ERR1204061
4 reactions and 5 genes.
Reactions are grouped by the subsystem they have in other AGORA2 strains.

reaction | equation | compartment | EC | gene rule | PMID
Oxaloacetate Decarboxylase | proton + Oxaloacetate -> Carbon dioxide + Pyruvate | cytoplasm | 1.1.1.38, 1.1.1.40, 4.1.1.-, 4.1.1.3 | ERR1204061.contigs.RAST.CDS.2005 or ERR1204061.contigs.RAST.CDS.1550 or ERR1204061.contigs.RAST.CDS.2004 | -
ATP:(R)-Glycerate 3-Phosphotransferase Ec:2.7.1.31 | ATP + D-glycerate -> 3-Phospho-D-glycerate + ADP + proton | cytoplasm | 2.7.1.31 | ERR1204061.contigs.RAST.CDS.3370 | -
Isocitrate:NADP+ Oxidoreductase (Decarboxylating) Ec:1.1.1.42 | Isocitrate + Nicotinamide adenine dinucleotide phosphate <-> oxalatosuccinate(3-) + proton + Nicotinamide adenine dinucleotide phosphate - reduced | cytoplasm | 1.1.1.42 | ERR1204061.contigs.RAST.CDS.2078 | -
Oxalosuccinate:NADP+ Oxidoreductase (Decarboxylating) Ec:1.1.1.42 | oxalatosuccinate(3-) + proton -> 2-Oxoglutarate + Carbon dioxide | cytoplasm | 1.1.1.42 | ERR1204061.contigs.RAST.CDS.2078 | -